Purine metabolism - Treponema brennaborense
KEGG pathway tbe00230
Organism: Treponema brennaborense (Prokaryotes > Bacteria > Spirochaetota > Treponema)
Projected from a reference pathway through KEGG orthologs, so not all of it need apply to this organism.
Class: Metabolism > Nucleotide metabolism

Adenine ribonucleotide biosynthesis, IMP => ADP,ATP (module M00049, complete in this genome)
1) IMP => N6-(1,2-Dicarboxyethyl)-AMP. GTP + IMP + L-Aspartate <=> GDP + Orthophosphate + N6-(1,2-Dicarboxyethyl)-AMP (R01135, EC 6.3.4.4). Catalysed by adenylosuccinate synthase: Trebr_1884.
2) N6-(1,2-Dicarboxyethyl)-AMP => AMP. N6-(1,2-Dicarboxyethyl)-AMP <=> Fumarate + AMP (R01083, EC 4.3.2.2). Catalysed by adenylosuccinate lyase: Trebr_1674.
3) AMP <=> ADP. ATP + AMP <=> 2 ADP (R00127, EC 2.7.4.3). Catalysed by adenylate kinase: Trebr_0729.
4) ADP <=> ATP. ATP + NDP <=> ADP + Nucleoside triphosphate (R00331, EC 2.7.4.6). Catalysed by nucleoside-diphosphate kinase: Trebr_1077.

Deoxyribonucleotide biosynthesis, ADP/GDP/CDP/UDP => dATP/dGTP/dCTP/dUTP (module M00053, complete in this genome)
1) ADP => dADP. dADP + Thioredoxin disulfide + H2O <=> Thioredoxin + ADP (R02017, EC 1.17.4.1). Catalysed by ribonucleoside-diphosphate reductase alpha chain: Trebr_0370; ribonucleoside-diphosphate reductase beta chain: Trebr_0369.
2) dADP <=> dATP. ATP + dADP <=> ADP + dATP (R01137, EC 2.7.4.6). Catalysed by nucleoside-diphosphate kinase: Trebr_1077.
3) New starting compound: GDP => dGDP. dGDP + Thioredoxin disulfide + H2O <=> GDP + Thioredoxin (R02019, EC 1.17.4.1). Catalysed by ribonucleoside-diphosphate reductase alpha chain: Trebr_0370; ribonucleoside-diphosphate reductase beta chain: Trebr_0369.
4) dGDP <=> dGTP. ATP + dGDP <=> ADP + dGTP (R01857, EC 2.7.4.6). Catalysed by nucleoside-diphosphate kinase: Trebr_1077.
5) New starting compound: CDP => dCDP. dCDP + Thioredoxin disulfide + H2O <=> Thioredoxin + CDP (R02024, EC 1.17.4.1). Catalysed by ribonucleoside-diphosphate reductase alpha chain: Trebr_0370; ribonucleoside-diphosphate reductase beta chain: Trebr_0369.
6) dCDP => dCTP. ATP + dCDP <=> ADP + dCTP (R02326, EC 2.7.4.6). Catalysed by nucleoside-diphosphate kinase: Trebr_1077.
7) New starting compound: UDP => dUDP. dUDP + Thioredoxin disulfide + H2O <=> Thioredoxin + UDP (R02018, EC 1.17.4.1). Catalysed by ribonucleoside-diphosphate reductase alpha chain: Trebr_0370; ribonucleoside-diphosphate reductase beta chain: Trebr_0369.
8) dUDP => dUTP. ATP + dUDP <=> ADP + dUTP (R02331, EC 2.7.4.6). Catalysed by nucleoside-diphosphate kinase: Trebr_1077.

De novo purine biosynthesis, PRPP + glutamine => IMP (module M00048, partly present)
1) 5-Phospho-alpha-D-ribose 1-diphosphate + L-Glutamine => 5-Phosphoribosylamine. 5-Phosphoribosylamine + Diphosphate + L-Glutamate <=> L-Glutamine + 5-Phospho-alpha-D-ribose 1-diphosphate + H2O (R01072, EC 2.4.2.14). Catalysed by amidophosphoribosyltransferase: Trebr_0654.
2) 5-Phosphoribosylamine => 5'-Phosphoribosylglycinamide. ATP + 5-Phosphoribosylamine + Glycine <=> ADP + Orthophosphate + 5'-Phosphoribosylglycinamide (R04144, EC 6.3.4.13). Catalysed by phosphoribosylamine---glycine ligase: Trebr_0401.
3) 5'-Phosphoribosylglycinamide => 5'-Phosphoribosyl-N-formylglycinamide. 10-Formyltetrahydrofolate + 5'-Phosphoribosylglycinamide <=> Tetrahydrofolate + 5'-Phosphoribosyl-N-formylglycinamide (R04325, EC 2.1.2.2). Catalysed by phosphoribosylglycinamide formyltransferase 1: Trebr_0656.
4) 5'-Phosphoribosyl-N-formylglycinamide => 2-(Formamido)-N1-(5'-phosphoribosyl)acetamidine. ATP + 5'-Phosphoribosyl-N-formylglycinamide + L-Glutamine + H2O <=> ADP + Orthophosphate + 2-(Formamido)-N1-(5'-phosphoribosyl)acetamidine + L-Glutamate (R04463, EC 6.3.5.3). Catalysed by phosphoribosylformylglycinamidine synthase: Trebr_2138.
5) 2-(Formamido)-N1-(5'-phosphoribosyl)acetamidine => Aminoimidazole ribotide. ATP + 2-(Formamido)-N1-(5'-phosphoribosyl)acetamidine <=> ADP + Orthophosphate + Aminoimidazole ribotide (R04208, EC 6.3.3.1). Catalysed by phosphoribosylformylglycinamidine cyclo-ligase: Trebr_0655.
6) Aminoimidazole ribotide => 5-Carboxyamino-1-(5-phospho-D-ribosyl)imidazole. Reaction R07404. No gene is listed for this step.
7) 5-Carboxyamino-1-(5-phospho-D-ribosyl)imidazole <=> 1-(5-Phospho-D-ribosyl)-5-amino-4-imidazolecarboxylate (R07405, EC 5.4.99.18). Catalysed by 5-(carboxyamino)imidazole ribonucleotide mutase: Trebr_0652.
8) 1-(5-Phospho-D-ribosyl)-5-amino-4-imidazolecarboxylate <=> 1-(5'-Phosphoribosyl)-5-amino-4-(N-succinocarboxamide)-imidazole. ATP + 1-(5-Phospho-D-ribosyl)-5-amino-4-imidazolecarboxylate + L-Aspartate <=> ADP + Orthophosphate + 1-(5'-Phosphoribosyl)-5-amino-4-(N-succinocarboxamide)-imidazole (R04591, EC 6.3.2.6). Catalysed by phosphoribosylaminoimidazole-succinocarboxamide synthase: Trebr_0653.
9) 1-(5'-Phosphoribosyl)-5-amino-4-(N-succinocarboxamide)-imidazole <=> 1-(5'-Phosphoribosyl)-5-amino-4-imidazolecarboxamide. 1-(5'-Phosphoribosyl)-5-amino-4-(N-succinocarboxamide)-imidazole <=> Fumarate + 1-(5'-Phosphoribosyl)-5-amino-4-imidazolecarboxamide (R04559, EC 4.3.2.2). Catalysed by adenylosuccinate lyase: Trebr_1674.
10) 1-(5'-Phosphoribosyl)-5-amino-4-imidazolecarboxamide => 1-(5'-Phosphoribosyl)-5-formamido-4-imidazolecarboxamide. 10-Formyltetrahydrofolate + 1-(5'-Phosphoribosyl)-5-amino-4-imidazolecarboxamide <=> Tetrahydrofolate + 1-(5'-Phosphoribosyl)-5-formamido-4-imidazolecarboxamide (R04560, EC 2.1.2.3). Catalysed by phosphoribosylaminoimidazolecarboxamide formyltransferase / IMP cyclohydrolase: Trebr_0549.
11) 1-(5'-Phosphoribosyl)-5-formamido-4-imidazolecarboxamide <=> IMP. IMP + H2O <=> 1-(5'-Phosphoribosyl)-5-formamido-4-imidazolecarboxamide (R01127, EC 3.5.4.10). Catalysed by phosphoribosylaminoimidazolecarboxamide formyltransferase / IMP cyclohydrolase: Trebr_0549.

Guanine ribonucleotide biosynthesis, IMP => GDP,GTP (module M00050, partly present)
1) IMP => Xanthosine 5'-phosphate. IMP + NAD+ + H2O <=> Xanthosine 5'-phosphate + NADH + H+ (R01130, EC 1.1.1.205). Catalysed by IMP dehydrogenase: Trebr_1826.
2) Xanthosine 5'-phosphate => GMP. ATP + Xanthosine 5'-phosphate + Ammonia <=> AMP + Diphosphate + GMP (R01230, EC 6.3.5.2). Catalysed by GMP synthase (glutamine-hydrolysing): Trebr_1074. Alternatively: ATP + Xanthosine 5'-phosphate + L-Glutamine + H2O <=> AMP + Diphosphate + GMP + L-Glutamate (R01231, EC 6.3.5.2). Catalysed by GMP synthase (glutamine-hydrolysing): Trebr_1074.
3) GMP <=> GDP. Reaction R00332. No gene is listed for this step.
4) GDP <=> GTP. ATP + GDP <=> ADP + GTP (R00330, EC 2.7.4.6). Catalysed by nucleoside-diphosphate kinase: Trebr_1077.

Adenine ribonucleotide degradation, AMP => Urate (module M00958, partly present)
1) AMP => IMP. Reaction R00181. No gene is listed for this step.
2) IMP => Inosine. IMP + H2O <=> Inosine + Orthophosphate (R01126, EC 3.1.3.5). Catalysed by 5'/3'-nucleotidase: Trebr_1203; 5'-nucleotidase / UDP-sugar diphosphatase: Trebr_0065, Trebr_2434.
3) From the substrate of step 1: AMP => Adenosine. AMP + H2O <=> Adenosine + Orthophosphate (R00183, EC 3.1.3.5). Catalysed by 5'/3'-nucleotidase: Trebr_1203; 5'-nucleotidase / UDP-sugar diphosphatase: Trebr_0065, Trebr_2434.
4) Adenosine => Inosine. Adenosine + H2O <=> Inosine + Ammonia (R01560, EC 3.5.4.4). Catalysed by purine-nucleoside/S-methyl-5'-thioadenosine phosphorylase / adenosine deaminase: Trebr_0896.
5) Inosine <=> Hypoxanthine. Inosine + Orthophosphate <=> Hypoxanthine + alpha-D-Ribose 1-phosphate (R01863, EC 2.4.2.1). Catalysed by purine-nucleoside phosphorylase: Trebr_1892, Trebr_1990; purine-nucleoside/S-methyl-5'-thioadenosine phosphorylase / adenosine deaminase: Trebr_0896.
6) Hypoxanthine => Xanthine. Reaction R01768 or R01769. No gene is listed for this step.
7) Xanthine => Urate. Reaction R02103 or R02107. No gene is listed for this step.

Guanine ribonucleotide degradation, GMP => Urate (module M00959, partly present)
1) GMP => Guanosine. GMP + H2O <=> Guanosine + Orthophosphate (R01227, EC 3.1.3.5). Catalysed by 5'/3'-nucleotidase: Trebr_1203; 5'-nucleotidase / UDP-sugar diphosphatase: Trebr_0065, Trebr_2434.
2) Guanosine <=> Guanine. Guanosine + Orthophosphate <=> Guanine + alpha-D-Ribose 1-phosphate (R02147, EC 2.4.2.1). Catalysed by purine-nucleoside phosphorylase: Trebr_1892, Trebr_1990; purine-nucleoside/S-methyl-5'-thioadenosine phosphorylase / adenosine deaminase: Trebr_0896.
3) Guanine => Xanthine. Reaction R01676. No gene is listed for this step.
4) Xanthine => Urate. Reaction R02103 or R02107. No gene is listed for this step.

Further reactions
D-Ribose 5-phosphate => 5-Phospho-alpha-D-ribose 1-diphosphate. ATP + D-Ribose 5-phosphate <=> AMP + 5-Phospho-alpha-D-ribose 1-diphosphate (R01049, EC 2.7.6.1). Catalysed by ribose-phosphate pyrophosphokinase: Trebr_1111.
1-(5'-Phosphoribosyl)-5-amino-4-imidazolecarboxamide <=> 5-Amino-4-imidazolecarboxyamide. 1-(5'-Phosphoribosyl)-5-amino-4-imidazolecarboxamide + Diphosphate <=> 5-Amino-4-imidazolecarboxyamide + 5-Phospho-alpha-D-ribose 1-diphosphate (R04378, EC 2.4.2.7). Catalysed by adenine phosphoribosyltransferase: Trebr_0840.
Adenine => Hypoxanthine. Adenine + H2O <=> Hypoxanthine + Ammonia (R01244, EC 3.5.4.2). Catalysed by adenine deaminase: Trebr_0529.
Adenine <=> Deoxyadenosine. Deoxyadenosine + Orthophosphate <=> Adenine + 2-Deoxy-D-ribose 1-phosphate (R02557, EC 2.4.2.1). Catalysed by purine-nucleoside phosphorylase: Trebr_1892, Trebr_1990.
dAMP <=> dADP. ATP + dAMP <=> ADP + dADP (R01547, EC 2.7.4.3). Catalysed by adenylate kinase: Trebr_0729.
dAMP <=> Deoxyadenosine. dAMP + H2O <=> Deoxyadenosine + Orthophosphate (R02088, EC 3.1.3.5). Catalysed by 5'/3'-nucleotidase: Trebr_1203; 5'-nucleotidase / UDP-sugar diphosphatase: Trebr_0065, Trebr_2434.
Deoxyinosine <=> Hypoxanthine. Deoxyinosine + Orthophosphate <=> Hypoxanthine + 2-Deoxy-D-ribose 1-phosphate (R02748, EC 2.4.2.1). Catalysed by purine-nucleoside phosphorylase: Trebr_1892, Trebr_1990.
AMP <=> Adenine. AMP + Diphosphate <=> Adenine + 5-Phospho-alpha-D-ribose 1-diphosphate (R00190, EC 2.4.2.7). Catalysed by adenine phosphoribosyltransferase: Trebr_0840.
Adenosine <=> Adenine. Adenosine + Orthophosphate <=> Adenine + alpha-D-Ribose 1-phosphate (R01561, EC 2.4.2.1). Catalysed by purine-nucleoside phosphorylase: Trebr_1892, Trebr_1990; purine-nucleoside/S-methyl-5'-thioadenosine phosphorylase / adenosine deaminase: Trebr_0896.
Xanthosine 5'-phosphate => Xanthosine. Xanthosine 5'-phosphate + H2O <=> Xanthosine + Orthophosphate (R02719, EC 3.1.3.5). Catalysed by 5'/3'-nucleotidase: Trebr_1203; 5'-nucleotidase / UDP-sugar diphosphatase: Trebr_0065, Trebr_2434.
Xanthosine <=> Xanthine. Xanthosine + Orthophosphate <=> Xanthine + alpha-D-Ribose 1-phosphate (R02297, EC 2.4.2.1). Catalysed by purine-nucleoside phosphorylase: Trebr_1892, Trebr_1990.
ATP => 3',5'-Cyclic AMP. ATP <=> 3',5'-Cyclic AMP + Diphosphate (R00089, EC 4.6.1.1). Catalysed by adenylate cyclase: Trebr_0116, Trebr_0354, Trebr_0433, Trebr_1490, Trebr_1958, Trebr_2333, Trebr_2383; adenylate cyclase, class 2: Trebr_0643.
3',5'-Cyclic AMP => AMP. 3',5'-Cyclic AMP + H2O <=> AMP (R00191, EC 3.1.4.53). Catalysed by 3',5'-cyclic-AMP phosphodiesterase: Trebr_2141.
ATP => dATP. ATP + Formate <=> dATP + CO2 + H2O (R11634, EC 1.1.98.6). Catalysed by ribonucleoside-triphosphate reductase (formate): Trebr_1196.
dGTP => dGMP. dGTP + H2O <=> dGMP + Diphosphate (R01855, EC 3.6.1.-). Catalysed by XTP/dITP diphosphohydrolase: Trebr_1542.
dGMP <=> Deoxyguanosine. dGMP + H2O <=> Deoxyguanosine + Orthophosphate (R01968, EC 3.1.3.5). Catalysed by 5'/3'-nucleotidase: Trebr_1203; 5'-nucleotidase / UDP-sugar diphosphatase: Trebr_0065, Trebr_2434.
N6-Succino-2-amino-2'-deoxyadenylate => dZMP. N6-Succino-2-amino-2'-deoxyadenylate <=> dZMP + Fumarate (R12851, EC 4.3.2.2). Catalysed by adenylosuccinate lyase: Trebr_1674.
dZDP => dZTP. dZDP + ATP <=> dZTP + ADP (R12853, EC 2.7.4.6). Catalysed by nucleoside-diphosphate kinase: Trebr_1077.
Deoxyguanosine <=> Guanine. Deoxyguanosine + Orthophosphate <=> Guanine + 2-Deoxy-D-ribose 1-phosphate (R01969, EC 2.4.2.1). Catalysed by purine-nucleoside phosphorylase: Trebr_1892, Trebr_1990.
dGTP => Deoxyguanosine. dGTP + H2O <=> Deoxyguanosine + Triphosphate (R01856, EC 3.1.5.1). Catalysed by dGTPase: Trebr_0502.
GTP => Guanosine 3'-diphosphate 5'-triphosphate. ATP + GTP <=> AMP + Guanosine 3'-diphosphate 5'-triphosphate (R00429, EC 2.7.6.5). Catalysed by GTP diphosphokinase / guanosine-3',5'-bis(diphosphate) 3'-diphosphatase: Trebr_2113; GTP pyrophosphokinase: Trebr_1833.
Guanosine 3'-diphosphate 5'-triphosphate <=> Guanosine 3',5'-bis(diphosphate). Guanosine 3'-diphosphate 5'-triphosphate + H2O <=> Guanosine 3',5'-bis(diphosphate) + Orthophosphate (R03409, EC 3.6.1.11, 3.6.1.40). Catalysed by exopolyphosphatase / guanosine-5'-triphosphate,3'-diphosphate pyrophosphatase: Trebr_0307.
Guanosine 3',5'-bis(diphosphate) <=> GDP. Guanosine 3',5'-bis(diphosphate) + H2O <=> GDP + Diphosphate (R00336, EC 3.1.7.2). Catalysed by GTP diphosphokinase / guanosine-3',5'-bis(diphosphate) 3'-diphosphatase: Trebr_2113.
GTP => 3',5'-Cyclic GMP. GTP <=> 3',5'-Cyclic GMP + Diphosphate (R00434, EC 4.6.1.1). Catalysed by adenylate cyclase: Trebr_0116, Trebr_0354, Trebr_0433, Trebr_1490, Trebr_1958, Trebr_2333, Trebr_2383; adenylate cyclase, class 2: Trebr_0643.
GTP => dGTP. GTP + Formate <=> dGTP + CO2 + H2O (R11633, EC 1.1.98.6). Catalysed by ribonucleoside-triphosphate reductase (formate): Trebr_1196.
IDP <=> ITP. ATP + IDP <=> ADP + ITP (R00722, EC 2.7.4.6). Catalysed by nucleoside-diphosphate kinase: Trebr_1077.
ITP => IMP. ITP + H2O <=> IMP + Diphosphate (R00720, EC 3.6.1.66). Catalysed by XTP/dITP diphosphohydrolase: Trebr_1542.
ADP-ribose => D-Ribose 5-phosphate. ADP-ribose + H2O <=> AMP + D-Ribose 5-phosphate (R01054, EC 3.6.1.13, 3.6.1.-). Catalysed by ADP-ribose diphosphatase: Trebr_2125.
alpha-D-Ribose 1-phosphate <=> D-Ribose 5-phosphate (R01057, EC 5.4.2.2, 5.4.2.7). Catalysed by phosphoglucomutase: Trebr_1592, Trebr_1942; phosphopentomutase: Trebr_0062.
XTP => Xanthosine 5'-phosphate. XTP + H2O <=> Xanthosine 5'-phosphate + Diphosphate (R02720, EC 3.6.1.66). Catalysed by XTP/dITP diphosphohydrolase: Trebr_1542.
dIDP <=> dITP. ATP + dIDP <=> ADP + dITP (R03530, EC 2.7.4.6). Catalysed by nucleoside-diphosphate kinase: Trebr_1077.
dITP => 2'-Deoxyinosine 5'-phosphate. dITP + H2O <=> 2'-Deoxyinosine 5'-phosphate + Diphosphate (R03531, EC 3.6.1.66). Catalysed by XTP/dITP diphosphohydrolase: Trebr_1542.
3'-AMP => Adenosine. 3'-AMP + H2O <=> Adenosine + Orthophosphate (R01562, EC 3.1.3.6). Catalysed by 5'/3'-nucleotidase: Trebr_1203.
Guanosine 3'-phosphate => Guanosine. Guanosine 3'-phosphate + H2O <=> Guanosine + Orthophosphate (R02148, EC 3.1.3.6). Catalysed by 5'/3'-nucleotidase: Trebr_1203.

Compounds on the reference map, across all species
ATP; ADP; CO2; Ammonia; AMP; GDP; Glycine; DNA; GTP; RNA; Glyoxylate; 3'-Phosphoadenylyl sulfate; Adenosine 3',5'-bisphosphate; Sulfate; L-Glutamine; ITP; Urea; IDP; D-Ribose 5-phosphate; 5-Phospho-alpha-D-ribose 1-diphosphate; IMP; dATP; GMP; Adenine; Carbamoyl phosphate; dADP; Oxalate; Adenosine; Adenylyl sulfate; Guanine; Hypoxanthine; dGTP; HCO3-; Inosine; ADP-ribose; Deoxyguanosine; dAMP; dGDP; dGMP; Urate; Xanthine; Guanosine; Allantoate; Deoxyadenosine; 3',5'-Cyclic AMP; (S)-Ureidoglycolate; alpha-D-Ribose 1-phosphate; Xanthosine 5'-phosphate; XTP; Oxalureate; 3',5'-Cyclic GMP; Guanosine 3',5'-bis(diphosphate); P1,P4-Bis(5'-adenosyl)tetraphosphate; P1,P4-Bis(5'-guanosyl) tetraphosphate; dIDP; dITP; 3'-AMP; Oxamate; Xanthosine; (S)-Ureidoglycine; (R)(-)-Allantoin; (S)-Allantoin; 2',3'-Cyclic AMP; N-Formiminoglycine; 5-Phosphoribosylamine; Aminoimidazole ribotide; Adenosine tetraphosphate; Inosine 5'-tetraphosphate; N6-(1,2-Dicarboxyethyl)-AMP; 5'-Phosphoribosylglycinamide; 5-Amino-4-imidazolecarboxyamide; 5'-Phosphoribosyl-N-formylglycinamide; P1,P4-Bis(5'-xanthosyl) tetraphosphate; Guanosine 3'-diphosphate 5'-triphosphate; 2-(Formamido)-N1-(5'-phosphoribosyl)acetamidine; 1-(5'-Phosphoribosyl)-5-amino-4-imidazolecarboxamide; 1-(5'-Phosphoribosyl)-5-formamido-4-imidazolecarboxamide; 1-(5-Phospho-D-ribosyl)-5-amino-4-imidazolecarboxylate; 1-(5'-Phosphoribosyl)-5-amino-4-(N-succinocarboxamide)-imidazole; 5-Aminoimidazole; Deoxyinosine; Urate-3-ribonucleoside; 5-Ureido-4-imidazole carboxylate; 5-Amino-4-imidazole carboxylate; Acetyl adenylate; Guanosine 3'-phosphate; 2',3'-Cyclic GMP; Imidazolone; 2'-Deoxyinosine 5'-phosphate; P1,P3-Bis(5'-adenosyl) triphosphate; 5'-Benzoylphosphoadenosine; 5'-Butyrylphosphoinosine; 5-Hydroxyisourate; 5-Hydroxy-2-oxo-4-ureido-2,5-dihydro-1H-imidazole-5-carboxylate; 5-Carboxyamino-1-(5-phospho-D-ribosyl)imidazole; N6-Succino-2-amino-2'-deoxyadenylate; dZMP; dZDP; dZTP; 8-Hydroxyadenine; 2,8-Dihydroxyadenine

Modules complete in this genome
Adenine ribonucleotide biosynthesis, IMP => ADP,ATP (M00049)
Deoxyribonucleotide biosynthesis, ADP/GDP/CDP/UDP => dATP/dGTP/dCTP/dUTP (M00053)
PRPP biosynthesis, ribose-5P => PRPP (M00005)

Related pathways
Pentose phosphate pathway; Arginine biosynthesis; Alanine, aspartate and glutamate metabolism; Glycine, serine and threonine metabolism; Histidine metabolism; Glyoxylate and dicarboxylate metabolism; Thiamine metabolism; Riboflavin metabolism; Folate biosynthesis
